One subsystem of Lelliottia_amnigena_S30_bc30_testmultiplegenomes (TheMEMOLab/SalmonMicrobialGenomeAtlas_SMGA), a genome-scale metabolic model of Lelliottia amnigena: 9 reactions and 14 genes.

- D-Glutamate ⇌ L-glutamate in the cytosol. glutamate racemase (EC 5.1.1.3), encoded by Lelliottia_amnigena_S30_bc30__testmultiplegenomes.RAST.CDS.2288.
- 4-Aminobutanoate + 2-Oxoglutarate ⇌ L-glutamate + Succinic semialdehyde in the cytosol. 4-aminobutyrate transaminase, encoded by Lelliottia_amnigena_S30_bc30__testmultiplegenomes.RAST.CDS.2462.
- 2-Oxoglutarate + L-alanine ⇌ L-glutamate + Pyruvate in the cytosol. L-Alanine Transaminase (EC 2.6.1.2), encoded by Lelliottia_amnigena_S30_bc30__testmultiplegenomes.RAST.CDS.3548 or (Lelliottia_amnigena_S30_bc30__testmultiplegenomes.RAST.CDS.3611 or Lelliottia_amnigena_S30_bc30__testmultiplegenomes.RAST.CDS.3612).
- ATP + L-glutamate + Ammonium → ADP + L-glutamine + H+ + phosphate in the cytosol. Glutamine Synthetase (EC 6.3.1.2), encoded by Lelliottia_amnigena_S30_bc30__testmultiplegenomes.RAST.CDS.2191.
- L-glutamine + H2O → L-glutamate + Ammonium in the cytosol. glutaminase (EC 1.4.1.13, 1.4.7.1, 3.5.1.2), encoded by Lelliottia_amnigena_S30_bc30__testmultiplegenomes.RAST.CDS.4652 or Lelliottia_amnigena_S30_bc30__testmultiplegenomes.RAST.CDS.1474 or Lelliottia_amnigena_S30_bc30__testmultiplegenomes.RAST.CDS.1475.
- L-glutamate + H2O + NADP+ ⇌ 2-Oxoglutarate + H+ + NADPH + Ammonium in the cytosol. glutamate dehydrogenase (NADP) (EC 1.4.1.13, 1.4.1.3, 1.4.1.4), encoded by (Lelliottia_amnigena_S30_bc30__testmultiplegenomes.RAST.CDS.2696 or Lelliottia_amnigena_S30_bc30__testmultiplegenomes.RAST.CDS.2695) or Lelliottia_amnigena_S30_bc30__testmultiplegenomes.RAST.CDS.2694 or Lelliottia_amnigena_S30_bc30__testmultiplegenomes.RAST.CDS.393.
- 2 L-glutamate + NADP+ ⇌ 2-Oxoglutarate + L-glutamine + H+ + NADPH in the cytosol. L-Glutamate:NADP+ oxidoreductase (transaminating), encoded by Lelliottia_amnigena_S30_bc30__testmultiplegenomes.RAST.CDS.2694 and (Lelliottia_amnigena_S30_bc30__testmultiplegenomes.RAST.CDS.2695 or Lelliottia_amnigena_S30_bc30__testmultiplegenomes.RAST.CDS.2696).
- 1-Pyrroline-5-carboxylate + 2 H2O + NADP+ ⇌ L-glutamate + H+ + NADPH in the cytosol. (S)-1-pyrroline-5-carboxylate:NADP+ oxidoreductase, encoded by Lelliottia_amnigena_S30_bc30__testmultiplegenomes.RAST.CDS.558.
- L-Glutamate 5-semialdehyde + H2O + NAD+ → L-glutamate + 2 H+ + NADH in the cytosol. 1-pyrroline-5-carboxylate dehydrogenase (EC 1.2.1.88, 1.5.1.12), encoded by Lelliottia_amnigena_S30_bc30__testmultiplegenomes.RAST.CDS.558.

Subsystem: Glutamate metabolism